L-phenylalanine biosynthesis in Cytobacillus depressus

Class: Amino-acid biosynthesis. Proteins placed by automatic annotation (unreviewed entries).

Sub-pathway: phenylpyruvate from prephenate
Step 1 of 1: prephenate dehydratase (EC 4.2.1.51). Genes: pheA (F7731_03895, A0A6L3VCH0)
  prephenate + H(+) = 3-phenylpyruvate + CO2 + H2O [RHEA:21648]
